Regulon: Brast05G039800 targets (part 3 of 4)
Species: Brachypodium stacei
Database: PlantRegMap
Method: promoter scan with the factor's binding motif, no further support

Genes with the motif in their promoter, continued:
Brast05G045300, Brast05G045400, Brast05G045600, Brast05G046100, Brast05G046300, Brast05G047600, Brast05G048100, Brast05G048200, Brast05G048500, Brast05G049300, Brast05G049500, Brast05G049600, Brast05G049700, Brast05G050400, Brast05G051000, Brast05G051100, Brast05G051800, Brast05G052700, Brast05G054200, Brast05G055100, Brast05G055500, Brast05G055700, Brast05G055900, Brast05G056100, Brast05G056200,
Brast05G056300, Brast05G056600, Brast05G057000, Brast05G057400, Brast05G057600, Brast05G058200, Brast05G058300, Brast05G058600, Brast05G058800, Brast05G059000, Brast05G059100, Brast05G059500, Brast05G059800, Brast05G060100, Brast05G060900, Brast05G061600, Brast05G063000, Brast05G063200, Brast05G063500, Brast05G064000, Brast05G065000, Brast05G065700, Brast05G066500, Brast05G067200, Brast05G067500,
Brast05G067600, Brast05G068400, Brast05G068500, Brast05G068700, Brast05G068800, Brast05G069400, Brast05G070800, Brast05G071400, Brast05G071500, Brast05G072000, Brast05G073200, Brast05G073400, Brast05G073500, Brast05G073600, Brast05G074500, Brast05G074600, Brast05G075900, Brast05G076100, Brast05G076200, Brast05G076500, Brast05G077400, Brast05G078300, Brast05G079200, Brast05G079900, Brast05G080600,
Brast05G080700, Brast05G080800, Brast05G081100, Brast05G082300, Brast05G082600, Brast05G083300, Brast05G083800, Brast05G083900, Brast05G084400, Brast05G084600, Brast05G084900, Brast05G085200, Brast05G085500, Brast05G087500, Brast05G087800, Brast05G088200, Brast05G088900, Brast05G090000, Brast05G090400, Brast05G090500, Brast05G091300, Brast05G091400, Brast05G092200, Brast05G093100, Brast05G093200,
Brast05G093300, Brast05G093800, Brast05G094500, Brast05G094600, Brast05G094800, Brast05G096300, Brast05G096900, Brast05G097200, Brast05G098000, Brast05G098100, Brast05G098200, Brast05G098300, Brast05G098400, Brast05G098500, Brast05G098700, Brast05G098800, Brast05G099400, Brast05G100200, Brast05G100400, Brast05G103600, Brast05G104300, Brast05G104400, Brast05G104800, Brast05G104900, Brast05G105100,
Brast05G105400, Brast05G105800, Brast05G106300, Brast05G106900, Brast05G107400, Brast05G109800, Brast05G111900, Brast05G112000, Brast05G112600, Brast05G112900, Brast05G113200, Brast05G113600, Brast05G113700, Brast05G113800, Brast05G114000, Brast05G114400, Brast05G115500, Brast05G115900, Brast05G116000, Brast05G116200, Brast05G116700, Brast05G117500, Brast05G119700, Brast05G119800, Brast05G120200,
Brast05G120500, Brast05G121000, Brast05G121400, Brast05G121600, Brast05G123100, Brast05G124000, Brast05G124700, Brast05G124900, Brast05G125200, Brast05G125300, Brast05G125700, Brast05G125800, Brast05G126100, Brast05G126300, Brast05G127100, Brast05G128200, Brast05G128300, Brast05G128400, Brast05G129200, Brast05G129700, Brast05G129900, Brast05G131100, Brast05G131200, Brast05G131900, Brast05G132000,
Brast05G132200, Brast05G132400, Brast05G132700, Brast05G133100, Brast05G134000, Brast05G134200, Brast05G134700, Brast05G135300, Brast05G135900, Brast05G136200, Brast05G137200, Brast05G137700, Brast05G138200, Brast05G138900, Brast05G140100, Brast05G140200, Brast05G140300, Brast05G141800, Brast05G142400, Brast05G142500, Brast05G142600, Brast05G143200, Brast05G144600, Brast05G145200, Brast05G145300,
Brast05G147600, Brast05G148000, Brast05G149100, Brast05G151700, Brast05G152000, Brast05G152200, Brast05G152800, Brast05G153800, Brast05G154200, Brast05G154400, Brast05G154500, Brast05G154600, Brast05G155900, Brast05G156300, Brast05G156600, Brast05G157200, Brast05G157400, Brast05G159200, Brast05G159700, Brast05G160000, Brast05G160100, Brast05G161100, Brast05G161200, Brast05G161900, Brast05G162700,
Brast05G162800, Brast05G163400, Brast05G163900, Brast05G164500, Brast05G164900, Brast05G165000, Brast05G165200, Brast05G165800, Brast05G166800, Brast05G166900, Brast05G167400, Brast05G167500, Brast05G167700, Brast05G168600, Brast05G169400, Brast05G170000, Brast05G171000, Brast05G171700, Brast05G172200, Brast05G172800, Brast05G173300, Brast05G173400, Brast05G173500, Brast05G173700, Brast05G174200,
Brast05G174300, Brast05G175100, Brast05G175500, Brast05G177100, Brast05G177500, Brast05G179500, Brast05G180100, Brast05G180800, Brast05G181800, Brast05G182600, Brast05G183200, Brast05G183500, Brast05G184700, Brast05G185400, Brast05G185600, Brast05G185900, Brast05G186200, Brast05G186300, Brast05G186400, Brast05G187700, Brast05G188300, Brast05G188400, Brast05G188700, Brast05G189500, Brast05G189800,
Brast05G189900, Brast05G190400, Brast05G191000, Brast05G191300, Brast05G191600, Brast05G192000, Brast05G192700, Brast05G193100, Brast05G193300, Brast05G193600, Brast05G193700, Brast05G193900, Brast05G194000, Brast05G194100, Brast05G194800, Brast05G195100, Brast05G195600, Brast05G197500, Brast05G197600, Brast05G198000, Brast05G198200, Brast05G198400, Brast05G200000, Brast05G200100, Brast05G200500,
Brast05G201300, Brast05G204400, Brast05G204500, Brast05G204600, Brast05G206000, Brast05G206400, Brast05G206900, Brast05G207300, Brast05G207700, Brast05G208400, Brast05G209400, Brast05G210900, Brast05G211100, Brast05G211200, Brast05G211800, Brast05G212500, Brast05G213400, Brast05G213600, Brast05G214000, Brast05G215400, Brast05G215500, Brast05G216500, Brast05G216900, Brast05G217700, Brast05G217800,
Brast05G218500, Brast05G218700, Brast05G218800, Brast05G219200, Brast05G219800, Brast05G219900, Brast05G221100, Brast05G221200, Brast05G221300, Brast05G221700, Brast05G222200, Brast05G222400, Brast05G222600, Brast05G222700, Brast05G222800, Brast05G222900, Brast05G224100, Brast05G224300, Brast05G224900, Brast05G225600, Brast05G225700, Brast05G226200, Brast05G226300, Brast05G227000, Brast05G227200,
Brast05G227600, Brast05G227800, Brast05G228400, Brast05G229300, Brast05G229400, Brast05G229500, Brast05G229800, Brast05G230400, Brast05G231600, Brast05G231800, Brast05G232900, Brast05G233000, Brast05G233200, Brast05G233700, Brast05G233900, Brast05G234000, Brast05G234100, Brast05G237100, Brast05G237600, Brast05G237700, Brast05G238700, Brast05G239800, Brast05G240200, Brast05G240500, Brast05G241400,
Brast05G241900, Brast05G243000, Brast05G243400, Brast05G243900, Brast05G244800, Brast05G245400, Brast05G245600, Brast05G245800, Brast05G245900, Brast05G246100, Brast05G246600, Brast05G246700, Brast05G246900, Brast05G247600, Brast05G248600, Brast05G249200, Brast05G249300, Brast05G249600, Brast05G249800, Brast05G251000, Brast05G251100, Brast05G251200, Brast05G251500, Brast05G251600, Brast05G252800,
Brast05G253000, Brast05G253200, Brast05G253900, Brast05G254200, Brast05G256000, Brast05G257500, Brast05G258300, Brast05G258400, Brast05G258600, Brast05G258700, Brast05G259000, Brast05G259700, Brast05G260600, Brast05G260900, Brast05G262500, Brast05G262600, Brast05G262800, Brast05G262900, Brast05G263000, Brast05G264000, Brast05G264700, Brast05G264800, Brast05G265800, Brast05G266200, Brast05G267700,
Brast05G268000, Brast05G268100, Brast05G268500, Brast05G268700, Brast05G269400, Brast05G269600, Brast05G270700, Brast05G270800, Brast05G271000, Brast05G271300, Brast05G271800, Brast05G271900, Brast05G272200, Brast05G273300, Brast05G273500, Brast05G273900, Brast05G275000, Brast05G275100, Brast05G275200, Brast05G275500, Brast05G276200, Brast05G276300, Brast05G277000, Brast05G277900, Brast05G279100,
Brast05G279200, Brast05G280100, Brast05G281500, Brast05G281800, Brast05G281900, Brast05G282100, Brast05G282500, Brast05G282700, Brast05G283000, Brast05G283100, Brast05G283700, Brast05G284000, Brast05G284200, Brast05G284700, Brast05G284800, Brast05G284900, Brast05G285300, Brast05G285500, Brast05G286100, Brast05G286200, Brast05G286400, Brast05G287100, Brast05G287400, Brast05G288000, Brast05G288100,
Brast05G288900, Brast05G289000, Brast05G289400, Brast05G289500, Brast05G289700, Brast05G289800, Brast05G290100, Brast05G290200, Brast05G290400, Brast05G290600, Brast05G290700, Brast05G290800, Brast05G291100, Brast05G291600, Brast05G291800, Brast05G292100, Brast05G292600, Brast05G292700, Brast05G292800, Brast05G292900, Brast05G293100, Brast05G293500, Brast05G293600, Brast05G293700, Brast05G293800,
Brast05G294400, Brast05G294700, Brast05G294800, Brast05G294900, Brast05G295100, Brast05G295200, Brast05G295400, Brast05G296200, Brast05G296300, Brast05G297600, Brast05G297700, Brast05G297800, Brast05G297900, Brast05G298000, Brast05G298200, Brast05G298500, Brast05G298600, Brast05G298700, Brast05G298800, Brast05G299000, Brast05G299100, Brast05G299700, Brast05G299800, Brast05G299900, Brast05G300900,
Brast06G000500, Brast06G001200, Brast06G001400, Brast06G001500, Brast06G001600, Brast06G001900, Brast06G002100, Brast06G002400, Brast06G003600, Brast06G004100, Brast06G004400, Brast06G004500, Brast06G004700, Brast06G005000, Brast06G005100, Brast06G005900, Brast06G006000, Brast06G006200, Brast06G007300, Brast06G007500, Brast06G007600, Brast06G007800, Brast06G007900, Brast06G009500, Brast06G010200,
Brast06G010400, Brast06G011300, Brast06G011400, Brast06G011500, Brast06G012200, Brast06G013900, Brast06G014200, Brast06G014600, Brast06G014700, Brast06G015100, Brast06G015300, Brast06G015400, Brast06G015500, Brast06G016000, Brast06G016500, Brast06G016900, Brast06G018100, Brast06G018700, Brast06G018800, Brast06G019400, Brast06G019600, Brast06G021000, Brast06G021600, Brast06G022600, Brast06G022800,
Brast06G023400, Brast06G023800, Brast06G024500, Brast06G024700, Brast06G024800, Brast06G024900, Brast06G025000, Brast06G025100, Brast06G025600, Brast06G025800, Brast06G025900, Brast06G026400, Brast06G026900, Brast06G028100, Brast06G028500, Brast06G029000, Brast06G029100, Brast06G029700, Brast06G029800, Brast06G030100, Brast06G030200, Brast06G030300, Brast06G030500, Brast06G030600, Brast06G031000,
Brast06G031400, Brast06G032000, Brast06G032200, Brast06G032500, Brast06G033200, Brast06G033300, Brast06G033400, Brast06G034600, Brast06G034700, Brast06G034800, Brast06G035800, Brast06G036000, Brast06G036500, Brast06G037600, Brast06G037900, Brast06G038100, Brast06G038400, Brast06G038500, Brast06G038600, Brast06G038800, Brast06G038900, Brast06G039300, Brast06G041000, Brast06G041500, Brast06G041700,
Brast06G041800, Brast06G042700, Brast06G042800, Brast06G043200, Brast06G044100, Brast06G044300, Brast06G044700, Brast06G044800, Brast06G044900, Brast06G046200, Brast06G047300, Brast06G048400, Brast06G048800, Brast06G048900, Brast06G050200, Brast06G052600, Brast06G053700, Brast06G054800, Brast06G054900, Brast06G055000, Brast06G055300, Brast06G056100, Brast06G056400, Brast06G056600, Brast06G057500,
Brast06G057900, Brast06G058200, Brast06G059100, Brast06G059800, Brast06G060000, Brast06G060400, Brast06G060500, Brast06G060900, Brast06G061600, Brast06G063800, Brast06G064000, Brast06G064400, Brast06G064600, Brast06G065800, Brast06G066100, Brast06G066700, Brast06G066800, Brast06G067600, Brast06G068200, Brast06G068700, Brast06G069600, Brast06G070000, Brast06G070400, Brast06G070700, Brast06G071200,
Brast06G071900, Brast06G072700, Brast06G072900, Brast06G074100, Brast06G076800, Brast06G077200, Brast06G077400, Brast06G077500, Brast06G077700, Brast06G078000, Brast06G078300, Brast06G078900, Brast06G079000, Brast06G079400, Brast06G079900, Brast06G080000, Brast06G080500, Brast06G080800, Brast06G081200, Brast06G081800, Brast06G082000, Brast06G082800, Brast06G083500, Brast06G084700, Brast06G085500,
Brast06G086400, Brast06G087100, Brast06G087200, Brast06G087900, Brast06G088100, Brast06G088500, Brast06G090200, Brast06G090500, Brast06G090700, Brast06G091200, Brast06G091900, Brast06G092000, Brast06G092700, Brast06G093100, Brast06G093300, Brast06G094300, Brast06G094400, Brast06G094800, Brast06G095800, Brast06G096100, Brast06G097300, Brast06G097500, Brast06G097900, Brast06G098000, Brast06G098100,
Brast06G098400, Brast06G098500, Brast06G099100, Brast06G099200, Brast06G100200, Brast06G100300, Brast06G100600, Brast06G100800, Brast06G101500, Brast06G101700, Brast06G102400, Brast06G102600, Brast06G102800, Brast06G102900, Brast06G108100, Brast06G108200, Brast06G108500, Brast06G108600, Brast06G108700, Brast06G108800, Brast06G109900, Brast06G110200, Brast06G110300, Brast06G110400, Brast06G110500,
Brast06G113200, Brast06G113600, Brast06G113700, Brast06G114600, Brast06G114700, Brast06G114800, Brast06G115800, Brast06G117300, Brast06G118700, Brast06G120100, Brast06G120400, Brast06G122000, Brast06G122100, Brast06G122400, Brast06G123100, Brast06G123200, Brast06G123500, Brast06G123800, Brast06G123900, Brast06G124700, Brast06G124800, Brast06G125000, Brast06G125500, Brast06G126000, Brast06G126100,
Brast06G127300, Brast06G127400, Brast06G127500, Brast06G128300, Brast06G129500, Brast06G130100, Brast06G130500, Brast06G130900, Brast06G131400, Brast06G131800, Brast06G132300, Brast06G132700, Brast06G133100, Brast06G133500, Brast06G133700, Brast06G134400, Brast06G134800, Brast06G135700, Brast06G136200, Brast06G136800, Brast06G137100, Brast06G139100, Brast06G139400, Brast06G139800, Brast06G139900,
Brast06G140600, Brast06G141800, Brast06G142100, Brast06G142400, Brast06G143000, Brast06G143100, Brast06G143200, Brast06G143400, Brast06G143500, Brast06G144500, Brast06G145500, Brast06G145600, Brast06G145800, Brast06G146400, Brast06G146900, Brast06G147800, Brast06G148700, Brast06G149700, Brast06G149900, Brast06G150000, Brast06G150500, Brast06G150700, Brast06G150800, Brast06G151200, Brast06G151400,
Brast06G151500, Brast06G151700, Brast06G152300, Brast06G152500, Brast06G153300, Brast06G153600, Brast06G154900, Brast06G155100, Brast06G155300, Brast06G156100, Brast06G156200, Brast06G157200, Brast06G157300, Brast06G157400, Brast06G158000, Brast06G158100, Brast06G158400, Brast06G159200, Brast06G159300, Brast06G160600, Brast06G160700, Brast06G160900, Brast06G161000, Brast06G162100, Brast06G162600,
Brast06G163500, Brast06G166200, Brast06G166300, Brast06G167600, Brast06G168600, Brast06G170000, Brast06G170200, Brast06G170700, Brast06G171500, Brast06G171700, Brast06G172000, Brast06G172200, Brast06G172600, Brast06G173300, Brast06G174100, Brast06G174400, Brast06G174800, Brast06G175700, Brast06G175800, Brast06G176100, Brast06G176500, Brast06G176600, Brast06G176700, Brast06G177900, Brast06G178300,
Brast06G179600, Brast06G180300, Brast06G180600, Brast06G180700, Brast06G181100, Brast06G181200, Brast06G181400, Brast06G182300, Brast06G182800, Brast06G184200, Brast06G184600, Brast06G184700, Brast06G184800, Brast06G185100, Brast06G185200, Brast06G185900, Brast06G187700, Brast06G188400, Brast06G188600, Brast06G188800, Brast06G188900, Brast06G189000, Brast06G190400, Brast06G191000, Brast06G191100,
Brast06G191400, Brast06G191600, Brast06G191700, Brast06G192000, Brast06G192200, Brast06G193200, Brast06G193300, Brast06G193500, Brast06G194300, Brast06G194700, Brast06G195400, Brast06G195600, Brast06G195900, Brast06G196200, Brast06G196500, Brast06G196600, Brast06G197800, Brast06G198500, Brast06G199100, Brast06G199200, Brast06G199300, Brast06G199700, Brast06G199800, Brast06G200200, Brast06G201800,
Brast06G202500, Brast06G202700, Brast06G203300, Brast06G203400, Brast06G203700, Brast06G204900, Brast06G205000, Brast06G205300, Brast06G205800, Brast06G206000, Brast06G206100, Brast06G206800, Brast06G207000, Brast06G207500, Brast06G208000, Brast06G208400, Brast06G208500, Brast06G209200, Brast06G209400, Brast06G210000, Brast06G210100, Brast06G210500, Brast06G210600, Brast06G210700, Brast06G211500,
Brast06G212000, Brast06G213200, Brast06G213600, Brast06G213900, Brast06G215500, Brast06G217100, Brast06G217200, Brast06G217300, Brast06G218200, Brast06G218500, Brast06G219000, Brast06G219200, Brast06G219500, Brast06G219900, Brast06G220000, Brast06G220700, Brast06G220900, Brast06G221000, Brast06G222100, Brast06G222400, Brast06G222500, Brast06G222800, Brast06G223200, Brast06G223800, Brast06G224300,
Brast06G224400, Brast06G224600, Brast06G224800, Brast06G225000, Brast06G225500, Brast06G226200, Brast06G226400, Brast06G226600, Brast06G227500, Brast06G227900, Brast06G228100, Brast06G228200, Brast06G228400, Brast06G228500, Brast06G228600, Brast06G229000, Brast06G229200, Brast06G229400, Brast06G229500, Brast06G230100, Brast06G230500, Brast06G230700, Brast06G231200, Brast06G231300, Brast06G231600,
Brast06G231800, Brast06G233700, Brast06G234100, Brast06G234200, Brast06G234500, Brast06G235700, Brast06G235800, Brast06G235900, Brast06G236800, Brast06G237200, Brast06G237300, Brast06G237800, Brast06G238100, Brast06G238200, Brast06G238900, Brast06G239400, Brast06G239700, Brast06G240200, Brast06G240300, Brast06G240400, Brast06G241100, Brast06G241200, Brast06G242200, Brast06G242400, Brast06G243200,
Brast06G243300, Brast06G243600, Brast06G243800, Brast06G244800, Brast06G245000, Brast06G245100, Brast06G245300, Brast06G245500, Brast06G245600, Brast06G246000, Brast06G246200, Brast06G246300, Brast06G246500, Brast06G246900, Brast06G247000, Brast06G247100, Brast06G247200, Brast06G247800, Brast07G000100, Brast07G000400, Brast07G000700, Brast07G000800, Brast07G001000, Brast07G001100, Brast07G001200,
Brast07G001300, Brast07G001700, Brast07G001900, Brast07G002200, Brast07G002300, Brast07G002400, Brast07G002600, Brast07G003300, Brast07G004000, Brast07G006300, Brast07G006400, Brast07G007000, Brast07G007100, Brast07G007900, Brast07G008400, Brast07G008900, Brast07G009400, Brast07G009700, Brast07G010100, Brast07G010400, Brast07G010700, Brast07G010800, Brast07G010900, Brast07G011400, Brast07G011600,
Brast07G011900, Brast07G012300, Brast07G012400, Brast07G012700, Brast07G013800, Brast07G013900, Brast07G014000, Brast07G014500, Brast07G014600, Brast07G015100, Brast07G015500, Brast07G016000, Brast07G016100, Brast07G016600, Brast07G017000, Brast07G017300, Brast07G017600, Brast07G018400, Brast07G018600, Brast07G018800, Brast07G019300, Brast07G020000, Brast07G020100, Brast07G020600, Brast07G021000,
Brast07G021100, Brast07G021700, Brast07G022100, Brast07G022900, Brast07G023100, Brast07G023700, Brast07G024100, Brast07G024400, Brast07G024900, Brast07G025100, Brast07G025200, Brast07G026900, Brast07G027000, Brast07G027400, Brast07G027700, Brast07G027800, Brast07G029500, Brast07G029600, Brast07G029700, Brast07G029800, Brast07G030500, Brast07G031600, Brast07G031700, Brast07G031800, Brast07G033100,
Brast07G033200, Brast07G033400, Brast07G033500, Brast07G033600, Brast07G033900, Brast07G034200, Brast07G034800, Brast07G035100, Brast07G035300, Brast07G036300, Brast07G036400, Brast07G036600, Brast07G036700, Brast07G037200, Brast07G037300, Brast07G037500, Brast07G039700, Brast07G039800, Brast07G040000, Brast07G042100, Brast07G042900, Brast07G043400, Brast07G043800, Brast07G044000, Brast07G044100,
Brast07G044200, Brast07G044300, Brast07G044800, Brast07G045100, Brast07G045300, Brast07G045800, Brast07G046000, Brast07G046200, Brast07G046300, Brast07G046900, Brast07G047000, Brast07G047300, Brast07G047500, Brast07G047700, Brast07G047800, Brast07G047900, Brast07G049400, Brast07G049700, Brast07G049800, Brast07G050200, Brast07G050300, Brast07G050600, Brast07G051100, Brast07G051300, Brast07G051400,
Brast07G051600, Brast07G052200, Brast07G052600, Brast07G053000, Brast07G053400, Brast07G053900, Brast07G055200, Brast07G055300, Brast07G055800, Brast07G056100, Brast07G056200, Brast07G056400, Brast07G057100, Brast07G057600, Brast07G058200, Brast07G058400, Brast07G059600, Brast07G059700, Brast07G060500, Brast07G060900, Brast07G061400, Brast07G061600, Brast07G062000, Brast07G062900, Brast07G063100,
Brast07G063200, Brast07G063500, Brast07G063600, Brast07G063700, Brast07G064100, Brast07G064200, Brast07G064300, Brast07G064900, Brast07G065800, Brast07G066100, Brast07G067200, Brast07G067900, Brast07G068200, Brast07G068600, Brast07G069100, Brast07G069500, Brast07G070300, Brast07G071500, Brast07G071800, Brast07G072300, Brast07G072400, Brast07G073600, Brast07G073700, Brast07G073800, Brast07G074100,
Brast07G075700, Brast07G077200, Brast07G077400, Brast07G077500, Brast07G078000, Brast07G079000, Brast07G079400, Brast07G079700, Brast07G079800, Brast07G080000, Brast07G080200, Brast07G080300, Brast07G080400, Brast07G081000, Brast07G081200, Brast07G081500, Brast07G083000, Brast07G084000, Brast07G084100, Brast07G084500, Brast07G084800, Brast07G086100, Brast07G086700, Brast07G087000, Brast07G088600,
Brast07G089300, Brast07G089700, Brast07G090100, Brast07G092200, Brast07G092700, Brast07G092900, Brast07G094500, Brast07G095800, Brast07G095900, Brast07G096000, Brast07G096800, Brast07G097100, Brast07G097200, Brast07G097800, Brast07G098000, Brast07G098100, Brast07G099000, Brast07G099100, Brast07G099500, Brast07G099900, Brast07G101100, Brast07G101200, Brast07G101800, Brast07G101900, Brast07G103700,
Brast07G103800, Brast07G104000, Brast07G104700, Brast07G104800, Brast07G105600, Brast07G106000, Brast07G106200, Brast07G107300, Brast07G107700, Brast07G108400, Brast07G108700, Brast07G108900, Brast07G109100, Brast07G109500, Brast07G111200, Brast07G111400, Brast07G111900, Brast07G113900, Brast07G114900, Brast07G115100, Brast07G115300, Brast07G115400, Brast07G115500, Brast07G115600, Brast07G117100,
Brast07G117200, Brast07G117300, Brast07G117600, Brast07G117900, Brast07G119100, Brast07G119200, Brast07G119300, Brast07G119400, Brast07G119900, Brast07G120300, Brast07G120900, Brast07G121200, Brast07G121300, Brast07G121500, Brast07G123000, Brast07G123100, Brast07G123300, Brast07G123900, Brast07G124000, Brast07G124100, Brast07G124900, Brast07G125000, Brast07G125300, Brast07G125500, Brast07G125800,
Brast07G125900, Brast07G126200, Brast07G126400, Brast07G126500, Brast07G126700, Brast07G127700, Brast07G127800, Brast07G128600, Brast07G128900, Brast07G129000, Brast07G129200, Brast07G129700, Brast07G130100, Brast07G130500, Brast07G130700, Brast07G131100, Brast07G131300, Brast07G132900, Brast07G134600, Brast07G136500, Brast07G136900, Brast07G137200, Brast07G137400, Brast07G137600, Brast07G138200,
Brast07G138300, Brast07G138700, Brast07G139200, Brast07G139300, Brast07G140400, Brast07G140700, Brast07G141200, Brast07G141700, Brast07G141800, Brast07G143000, Brast07G143100, Brast07G143200, Brast07G143600, Brast07G143700, Brast07G143900, Brast07G144000, Brast07G145400, Brast07G146000, Brast07G146300, Brast07G146700, Brast07G146800, Brast07G147000, Brast07G149300, Brast07G149700, Brast07G150300,
Brast07G150900, Brast07G151000, Brast07G151700, Brast07G151900, Brast07G152400, Brast07G152600, Brast07G152800, Brast07G154000, Brast07G154300, Brast07G154400, Brast07G154700, Brast07G155700, Brast07G156700, Brast07G157000, Brast07G157400, Brast07G157800, Brast07G158500, Brast07G158800, Brast07G159600, Brast07G160100, Brast07G161200, Brast07G162300, Brast07G163000, Brast07G163200, Brast07G164600,
Brast07G164900, Brast07G166400, Brast07G166500, Brast07G166600, Brast07G166800, Brast07G166900, Brast07G167100, Brast07G168400, Brast07G168700, Brast07G169300, Brast07G169800, Brast07G170600, Brast07G172000, Brast07G172600, Brast07G172700, Brast07G173200, Brast07G173400, Brast07G173600, Brast07G173900, Brast07G174700, Brast07G175300, Brast07G176000, Brast07G176200, Brast07G176300, Brast07G176500,
Brast07G176600, Brast07G176700, Brast07G177000, Brast07G177600, Brast07G178400, Brast07G178800, Brast07G180000, Brast07G180100, Brast07G180200, Brast07G180500, Brast07G180600, Brast07G180800, Brast07G181600, Brast07G181800, Brast07G182900, Brast07G183000, Brast07G183100, Brast07G183200, Brast07G183700, Brast07G184000, Brast07G184500, Brast07G186000, Brast07G186100, Brast07G186800, Brast07G187800,
Brast07G189300, Brast07G189400, Brast07G189800, Brast07G190200, Brast07G190400, Brast07G190500, Brast07G190600, Brast07G190700, Brast07G191100, Brast07G191300, Brast07G191500, Brast07G191900, Brast07G192100, Brast07G192300, Brast07G192400, Brast07G193000, Brast07G193500, Brast07G193600, Brast07G193700, Brast07G194000, Brast07G195500, Brast07G195900, Brast07G196000, Brast07G196300, Brast07G197300,
Brast07G197800, Brast07G198000, Brast07G198500, Brast07G198700, Brast07G199800, Brast07G200200, Brast07G200400, Brast07G200600, Brast07G200800, Brast07G201300, Brast07G201600, Brast07G202000, Brast07G203100, Brast07G203400, Brast07G203500, Brast07G204300, Brast07G204600, Brast07G204900, Brast07G205000, Brast07G205800, Brast07G205900, Brast07G206600, Brast07G206700, Brast07G207500, Brast07G207600,
Brast07G207700, Brast07G207900, Brast07G208400, Brast07G208900, Brast07G210800, Brast07G211300, Brast07G211600, Brast07G211800, Brast07G212700, Brast07G212800, Brast07G213100, Brast07G213900, Brast07G214100, Brast07G214300, Brast07G214400, Brast07G214500, Brast07G215200, Brast07G215600, Brast07G216200, Brast07G216500, Brast07G216900, Brast07G217500, Brast07G218500, Brast07G218900, Brast07G219000,
Brast07G219300, Brast07G220100, Brast07G220500, Brast07G221000, Brast07G221200, Brast07G221500, Brast07G221600, Brast07G221800, Brast07G222200, Brast07G222500, Brast07G222800, Brast07G223000, Brast07G223500, Brast07G223600, Brast07G224000, Brast07G224600, Brast07G224700, Brast07G225400, Brast07G225500, Brast07G226200, Brast07G226500, Brast07G227500, Brast07G227600, Brast07G228000, Brast07G228800,
Brast07G229200, Brast07G230200, Brast07G230300, Brast07G231300, Brast07G231400, Brast07G231500, Brast07G232600, Brast07G233000, Brast07G233100, Brast07G233400, Brast07G233500, Brast07G234400, Brast07G235400, Brast07G235500, Brast07G235800, Brast07G236000, Brast07G236100, Brast07G236200, Brast07G236700, Brast07G237200, Brast07G237500, Brast07G237600, Brast07G237700, Brast07G238300, Brast07G238400
